L-histidine degradation into L-glutamate in Upupa epops

Class: Amino-acid degradation. Proteins placed by automatic annotation (unreviewed entries).

Sub-pathway: N-formimidoyl-L-glutamate from L-histidine
Step 1 of 3: histidine ammonia-lyase (EC 4.3.1.3). Genes: Hal (UPUEPO_R07722, A0A7K6B603)
  L-histidine = trans-urocanate + NH4(+) [RHEA:21232]
Step 3 of 3: imidazolonepropionase (EC 3.5.2.7). Genes: Amdhd1 (UPUEPO_R13896, A0A7K6B5U9)
  4-imidazolone-5-propanoate + H2O = N-formimidoyl-L-glutamate [RHEA:23660]

Not placed at a step:
Other members. Genes: Ftcd (UPUEPO_R09159, A0A7K6B3U5)
